Organism: Oryza punctata
Source: OpunctataCyc enzyme list, placed on PMN pathways by enzyme name (computationally predicted pathway/genome database)

Reaction steps:
1. H+ + pyruvate => acetaldehyde + CO2 (EC 4.1.1.1)
   enzyme: pyruvate decarboxylase, encoded by OPUNC03G13130, OPUNC05G17490
2. acetaldehyde + NADH + H+ <=> ethanol + NAD+ (EC 1.1.1.1)
   enzyme: alcohol dehydrogenase, encoded by OPUNC10G02430, OPUNC02G23140, OPUNC11G06410, OPUNC11G06420, OPUNC11G06430, OPUNC11G06460, OPUNC11G06470, OPUNC11G06480, OPUNC02G34320, OPUNC03G06270, OPUNC07G21230

Genes (13): OPUNC03G13130, OPUNC05G17490, OPUNC10G02430, OPUNC02G23140, OPUNC11G06410, OPUNC11G06420, OPUNC11G06430, OPUNC11G06460, OPUNC11G06470, OPUNC11G06480, OPUNC02G34320, OPUNC03G06270, OPUNC07G21230

This is the pathway pyruvate fermentation to ethanol II

Identifier: PWY-5486
Synonyms: pyruvic acid fermentation to ethanol II
Pathway class: Pyruvate Fermentation to Ethanol
Linked pathways: pyruvate -> chitin deacetylation
Evidence in the reference record: computational

Summary (from the reference record of this pathway):
Plants need to be able to survive under low oxygen conditions, for example, during flooding. In order to be able to maintain glycolysis under these conditions, they need to regenerate NAD+ through fermentation. There is evidence for the presence of the two enzymes required for the conversion of pyruvate to ethanol via an acetaldehyde intermediate in Arabidopsis [PMID 12857811]. In general, this is a common natural pathway that is also used for the generation of alcoholic beverages and breads. The enzyme pyruvate decarboxylase (PDC) catalyzes the key step of this pathway. This enzyme is common in higher plants and fungi, but is rare in prokaryotes, and completely absent in animals[PMID 9655927]. The only prokaryotes in which PDC activity has been confirmed (as of 2007) are Zymomonas mobilis, Sarcina ventriculi, Clostridium botulinum, Acetobacter species and Erwinia amylovora. While the pathway in mostly known for its occurence in yeast, it is also common in higher plants upon conditions of oxygen deprivation caused by flooding (see sucrose degradation II (sucrose synthase)). General Background This pathway describes a fermentation of pyruvate to ethanol, a common natural pathway that is also used for the generation of alcoholic beverages and breads. The enzyme ENZRXN-12106 (PDC) catalyzes the key step of this pathway. This enzyme is common in higher plants and fungi, but is rare in prokaryotes, and completely absent in animals [PMID 9655927]. The only prokaryotes in which PDC activity has been confirmed (as of 2007) are Zymomonas mobilis, Clostridium ventriculi, Clostridium botulinum, Acetobacter species and Erwinia amylovora. While the pathway in mostly known for its occurence in yeast, it is also common in higher plants upon conditions of oxygen deprivation caused by flooding (see sucrose degradation II (sucrose synthase)).
